UDP-alpha-D-glucuronate biosynthesis in Puma concolor

Class: Nucleotide-sugar biosynthesis. Proteins placed by automatic annotation (unreviewed entries).

Sub-pathway: UDP-alpha-D-glucuronate from UDP-alpha-D-glucose
Step 1 of 1: UDP-glucose 6-dehydrogenase (EC 1.1.1.22). Genes: UGDH (A0A6P6HP58)
  UDP-alpha-D-glucose + 2 NAD(+) + H2O = UDP-alpha-D-glucuronate + 2 NADH + 3 H(+) [RHEA:23596]
